Lipoprotein biosynthesis (diacylglyceryl transfer) in Anoxybacillus kestanbolensis

Class: Protein modification. Proteins placed by automatic annotation (unreviewed entries).

Member: phosphatidylglycerol--prolipoprotein diacylglyceryl transferase (EC 2.5.1.145). Genes: lgt (BO219_07325, A0A1V3FR36)
  L-cysteinyl-[prolipoprotein] + a 1,2-diacyl-sn-glycero-3-phospho-(1'-sn-glycerol) = an S-1,2-diacyl-sn-glyceryl-L-cysteinyl-[prolipoprotein] + sn-glycerol 1-phosphate + H(+) [RHEA:56712]
